# Cyanoamino acid metabolism - Mycoplasma struthionis
KEGG pathway mstr00460
Organism: Mycoplasma struthionis (Prokaryotes > Bacteria > Mycoplasmatota > Mycoplasma)
Derived from the reference map by orthology, which does not show that the pathway is active here.
Only part of this genome's gene assignments is listed here.
Class: Metabolism > Metabolism of other amino acids

## Reactions
- L-Aspartate => L-Asparagine. ATP + L-Aspartate + Ammonia <=> AMP + Diphosphate + L-Asparagine (R00483, EC 6.3.1.1). Catalysed by aspartate--ammonia ligase: EGN60_01880.
